Organism: Solanum lycopersicum
Source: TomatoCyc table of 20230103 (computationally predicted pathway/genome database)

Steps:
1. D-mannopyranose + ATP => D-mannopyranose 6-phosphate + ADP + H+ (EC 2.7.1.7)
   no enzyme is linked to this step in the database
2. D-mannopyranose 6-phosphate <=> β-D-fructofuranose 6-phosphate (EC 5.3.1.8)
   enzyme: mannose-6-phosphate isomerase, encoded by Solyc02g063220.3, Solyc02g086090.4, Solyc06g060100.3

Genes (3): Solyc02g063220, Solyc02g086090, Solyc06g060100

The pathway described above is: D-mannose degradation II

Identifier: PWY3O-1743
Synonyms: manoscat
Pathway class: D-Mannose-Degradation
Linked pathways: β-D-fructofuranose 6-phosphate -> glycolysis
Evidence in the reference record: computational
References: PMID 17248750
